Clusters of the STRING functional association network
Organism: Marispirochaeta aestuarii

Oxidoreductase family, C-terminal alpha/beta domain, and Xylose isomerase-like TIM barrel: ORC35690.1 (Hypothetical protein); ORC35436.1 (Hypothetical protein); ORC34834.1 (Oxidoreductase); ORC34110.1 (Dehydrogenase); ORC34128.1 (Hypothetical protein)
Galactose metabolic process: ORC38274.1 (Galactokinase); ORC37939.1 (UDP-glucose 4-epimerase GalE); ORC35055.1 (Galactose-1-phosphate uridylyltransferase); ORC35056.1 (Hypothetical protein); ORC31801.1 (Hypothetical protein)
Mixed, incl. PIN domain toxin, and Winged helix-turn-helix DNA-binding: ORC37750.1 (Hypothetical protein); ORC37751.1 (Hypothetical protein); ORC37752.1 (Hypothetical protein); ORC37753.1 (Hypothetical protein); vapC (VapC toxin family PIN domain ribonuclease)
Phosphotransferase system (PTS): ORC38240.1 (Phosphoenolpyruvate--protein phosphotransferase); ORC37874.1 (Hypothetical protein); ORC36929.1 (Hypothetical protein); ORC35865.1 (Hypothetical protein); mtlD (Mannitol-1-phosphate 5-dehydrogenase); ORC35867.1 (Hypothetical protein); ORC36004.1 (Phosphoenolpyruvate--protein phosphotransferase); ORC35868.1 (Hypothetical protein); ORC35869.1 (PTS ascorbate-specific transporter subunit IIA); ORC35870.1 (PTS mannitol transporter subunit IIBC); ORC35884.1 (Hypothetical protein); ORC35956.1 (Phosphocarrier protein HPr); ORC35669.1 (Hypothetical protein); ORC35670.1 (Hypothetical protein); ORC35060.1 (Hypothetical protein); ORC35138.1 (Hypothetical protein); ORC35139.1 (Hypothetical protein); ORC35140.1 (Hypothetical protein); ORC34703.1 (Phosphoenolpyruvate--protein phosphotransferase); ORC34048.1 (Hypothetical protein); ORC32962.1 (Hypothetical protein); ORC31846.1 (Phosphoenolpyruvate--protein phosphotransferase); ORC31155.1 (Hypothetical protein); ORC31102.1 (PTS sucrose transporter subunit IIABC); ORC31103.1 (Sodium:proton exchanger)
Phosphotransferase system (PTS): ORC38240.1 (Phosphoenolpyruvate--protein phosphotransferase); ORC37874.1 (Hypothetical protein); ORC36929.1 (Hypothetical protein); ORC35865.1 (Hypothetical protein); mtlD (Mannitol-1-phosphate 5-dehydrogenase); ORC35867.1 (Hypothetical protein); ORC36004.1 (Phosphoenolpyruvate--protein phosphotransferase); ORC35868.1 (Hypothetical protein); ORC35869.1 (PTS ascorbate-specific transporter subunit IIA); ORC35870.1 (PTS mannitol transporter subunit IIBC); ORC35884.1 (Hypothetical protein); ORC35956.1 (Phosphocarrier protein HPr); ORC35669.1 (Hypothetical protein); ORC35670.1 (Hypothetical protein); ORC35060.1 (Hypothetical protein); ORC34703.1 (Phosphoenolpyruvate--protein phosphotransferase); ORC32962.1 (Hypothetical protein); ORC31846.1 (Phosphoenolpyruvate--protein phosphotransferase); ORC31155.1 (Hypothetical protein)
Phosphotransferase system (PTS): ORC38240.1 (Phosphoenolpyruvate--protein phosphotransferase); ORC37874.1 (Hypothetical protein); ORC36929.1 (Hypothetical protein); ORC36004.1 (Phosphoenolpyruvate--protein phosphotransferase); ORC35868.1 (Hypothetical protein); ORC35884.1 (Hypothetical protein); ORC35956.1 (Phosphocarrier protein HPr); ORC35669.1 (Hypothetical protein); ORC35670.1 (Hypothetical protein); ORC35060.1 (Hypothetical protein); ORC34703.1 (Phosphoenolpyruvate--protein phosphotransferase); ORC32962.1 (Hypothetical protein); ORC31846.1 (Phosphoenolpyruvate--protein phosphotransferase); ORC31155.1 (Hypothetical protein)
Phosphotransferase system, and Phosphocarrier protein HPr-like: ORC38240.1 (Phosphoenolpyruvate--protein phosphotransferase); ORC37874.1 (Hypothetical protein); ORC36004.1 (Phosphoenolpyruvate--protein phosphotransferase); ORC35868.1 (Hypothetical protein); ORC35956.1 (Phosphocarrier protein HPr); ORC31846.1 (Phosphoenolpyruvate--protein phosphotransferase)
Ascorbate and aldarate metabolism, and Mannitol dehydrogenase: ORC35865.1 (Hypothetical protein); mtlD (Mannitol-1-phosphate 5-dehydrogenase); ORC35867.1 (Hypothetical protein); ORC35869.1 (PTS ascorbate-specific transporter subunit IIA); ORC35870.1 (PTS mannitol transporter subunit IIBC)
Aminotransferase, class I/classII, and Peroxiredoxin, AhpC-type: ORC36554.1 (Aspartate aminotransferase); ORC36555.1 (Thioredoxin-dependent thiol peroxidase); ORC36350.1 (Hypothetical protein); ORC35421.1 (Aminotransferase); ORC32965.1 (Hypothetical protein)
Structural constituent of ribosome: rpmG (50S ribosomal protein L33); rplK (50S ribosomal protein L11); rplA (50S ribosomal protein L1); rplJ (50S ribosomal protein L10); rplL (50S ribosomal protein L7/L12); rpsL (30S ribosomal protein S12); rpsG (30S ribosomal protein S7); tuf (Elongation factor Tu); rpsJ (30S ribosomal protein S10); rplC (50S ribosomal protein L3); rplD (50S ribosomal protein L4); rplW (50S ribosomal protein L23); rplB (50S ribosomal protein L2); rpsS (30S ribosomal protein S19); rplV (50S ribosomal protein L22); rpsC (30S ribosomal protein S3); rplP (50S ribosomal protein L16); rpmC (50S ribosomal protein L29); rpsQ (30S ribosomal protein S17); rplN (50S ribosomal protein L14); rplX (50S ribosomal protein L24); rplE (50S ribosomal protein L5); rpsZ (30S ribosomal protein S14); rpsH (30S ribosomal protein S8); rplF (50S ribosomal protein L6); rplR (50S ribosomal protein L18); rpsE (30S ribosomal protein S5); rpmD (50S ribosomal protein L30); rplO (50S ribosomal protein L15); secY (Preprotein translocase subunit SecY); rpmJ (50S ribosomal protein L36); rpsM (30S ribosomal protein S13); rpsK (30S ribosomal protein S11); rpsD (30S ribosomal protein S4); rpoA (DNA-directed RNA polymerase subunit alpha); rplQ (50S ribosomal protein L17); rpsI (30S ribosomal protein S9); rplM (50S ribosomal protein L13); infA (Translation initiation factor IF-1); rplY (50S ribosomal protein L25/general stress protein Ctc); rpmA (50S ribosomal protein L27); rplU (50S ribosomal protein L21); rpsO (30S ribosomal protein S15); rpmB (50S ribosomal protein L28); rpsF (30S ribosomal protein S6); rpsR (30S ribosomal protein S18); rplI (50S ribosomal protein L9); infC (Translation initiation factor IF-3); rpmI (50S ribosomal protein L35); rplT (50S ribosomal protein L20); ORC31849.1 (Elongation factor G); fusA-2 (Elongation factor G); rpsP (30S ribosomal protein S16); rpmF (50S ribosomal protein L32)
Structural constituent of ribosome: rpmG (50S ribosomal protein L33); rplK (50S ribosomal protein L11); rplA (50S ribosomal protein L1); rplJ (50S ribosomal protein L10); rplL (50S ribosomal protein L7/L12); rpsL (30S ribosomal protein S12); rpsG (30S ribosomal protein S7); tuf (Elongation factor Tu); rpsJ (30S ribosomal protein S10); rplC (50S ribosomal protein L3); rplD (50S ribosomal protein L4); rplW (50S ribosomal protein L23); rplB (50S ribosomal protein L2); rpsS (30S ribosomal protein S19); rplV (50S ribosomal protein L22); rpsC (30S ribosomal protein S3); rplP (50S ribosomal protein L16); rpmC (50S ribosomal protein L29); rpsQ (30S ribosomal protein S17); rplN (50S ribosomal protein L14); rplX (50S ribosomal protein L24); rplE (50S ribosomal protein L5); rpsZ (30S ribosomal protein S14); rpsH (30S ribosomal protein S8); rplF (50S ribosomal protein L6); rplR (50S ribosomal protein L18); rpsE (30S ribosomal protein S5); rpmD (50S ribosomal protein L30); rplO (50S ribosomal protein L15); secY (Preprotein translocase subunit SecY); rpmJ (50S ribosomal protein L36); rpsM (30S ribosomal protein S13); rpsK (30S ribosomal protein S11); rpsD (30S ribosomal protein S4); rpoA (DNA-directed RNA polymerase subunit alpha); rplQ (50S ribosomal protein L17); rpsI (30S ribosomal protein S9); rplM (50S ribosomal protein L13); infA (Translation initiation factor IF-1); rplY (50S ribosomal protein L25/general stress protein Ctc); rpmA (50S ribosomal protein L27); rplU (50S ribosomal protein L21); rpsO (30S ribosomal protein S15); rpmB (50S ribosomal protein L28); rpsF (30S ribosomal protein S6); rpsR (30S ribosomal protein S18); rplI (50S ribosomal protein L9); rpsP (30S ribosomal protein S16); rpmF (50S ribosomal protein L32)
rRNA-binding, and Translation elongation factor EFTu/EF1A, C-terminal: rplK (50S ribosomal protein L11); rplA (50S ribosomal protein L1); rplJ (50S ribosomal protein L10); rplL (50S ribosomal protein L7/L12); rpsL (30S ribosomal protein S12); rpsG (30S ribosomal protein S7); tuf (Elongation factor Tu); rpsJ (30S ribosomal protein S10); rplC (50S ribosomal protein L3); rplD (50S ribosomal protein L4); rplW (50S ribosomal protein L23); rplB (50S ribosomal protein L2); rpsS (30S ribosomal protein S19); rplV (50S ribosomal protein L22); rpsC (30S ribosomal protein S3); rplP (50S ribosomal protein L16); rpmC (50S ribosomal protein L29); rpsQ (30S ribosomal protein S17); rplN (50S ribosomal protein L14); rplX (50S ribosomal protein L24); rplE (50S ribosomal protein L5); rpsZ (30S ribosomal protein S14); rpsH (30S ribosomal protein S8); rplF (50S ribosomal protein L6); rplR (50S ribosomal protein L18); rpsE (30S ribosomal protein S5); rpmD (50S ribosomal protein L30); rplO (50S ribosomal protein L15); secY (Preprotein translocase subunit SecY); rpsM (30S ribosomal protein S13); rpsK (30S ribosomal protein S11); rpsD (30S ribosomal protein S4); rpoA (DNA-directed RNA polymerase subunit alpha); rplQ (50S ribosomal protein L17); rplM (50S ribosomal protein L13); infA (Translation initiation factor IF-1); rpsO (30S ribosomal protein S15)
rRNA-binding, and RNA polymerase: rpsL (30S ribosomal protein S12); rpsG (30S ribosomal protein S7); rpsJ (30S ribosomal protein S10); rplC (50S ribosomal protein L3); rplD (50S ribosomal protein L4); rplW (50S ribosomal protein L23); rplB (50S ribosomal protein L2); rpsS (30S ribosomal protein S19); rplV (50S ribosomal protein L22); rpsC (30S ribosomal protein S3); rplP (50S ribosomal protein L16); rpmC (50S ribosomal protein L29); rpsQ (30S ribosomal protein S17); rplN (50S ribosomal protein L14); rplX (50S ribosomal protein L24); rplE (50S ribosomal protein L5); rpsZ (30S ribosomal protein S14); rpsH (30S ribosomal protein S8); rplF (50S ribosomal protein L6); rplR (50S ribosomal protein L18); rpsE (30S ribosomal protein S5); rpmD (50S ribosomal protein L30); rplO (50S ribosomal protein L15); secY (Preprotein translocase subunit SecY); rpsM (30S ribosomal protein S13); rpsK (30S ribosomal protein S11); rpsD (30S ribosomal protein S4); rpoA (DNA-directed RNA polymerase subunit alpha); rplQ (50S ribosomal protein L17); rplM (50S ribosomal protein L13); infA (Translation initiation factor IF-1); rpsO (30S ribosomal protein S15)
Structural constituent of ribosome: rpsJ (30S ribosomal protein S10); rplC (50S ribosomal protein L3); rplW (50S ribosomal protein L23); rplB (50S ribosomal protein L2); rplV (50S ribosomal protein L22); rplP (50S ribosomal protein L16); rpmC (50S ribosomal protein L29); rplN (50S ribosomal protein L14); rplX (50S ribosomal protein L24); rplE (50S ribosomal protein L5); rplF (50S ribosomal protein L6); rplR (50S ribosomal protein L18); rpsE (30S ribosomal protein S5); rpmD (50S ribosomal protein L30); rplO (50S ribosomal protein L15); secY (Preprotein translocase subunit SecY); rpsM (30S ribosomal protein S13); rpsD (30S ribosomal protein S4); rpoA (DNA-directed RNA polymerase subunit alpha); rplQ (50S ribosomal protein L17); rplM (50S ribosomal protein L13)
Structural constituent of ribosome: rpsJ (30S ribosomal protein S10); rplC (50S ribosomal protein L3); rplW (50S ribosomal protein L23); rplB (50S ribosomal protein L2); rplV (50S ribosomal protein L22); rplP (50S ribosomal protein L16); rpmC (50S ribosomal protein L29); rplN (50S ribosomal protein L14); rplX (50S ribosomal protein L24); rplE (50S ribosomal protein L5); rplF (50S ribosomal protein L6); rplR (50S ribosomal protein L18); rpsE (30S ribosomal protein S5); rpmD (50S ribosomal protein L30); rplO (50S ribosomal protein L15); secY (Preprotein translocase subunit SecY)
Large ribosomal subunit, and tRNA binding: rpsJ (30S ribosomal protein S10); rplC (50S ribosomal protein L3); rplB (50S ribosomal protein L2); rplP (50S ribosomal protein L16); rplN (50S ribosomal protein L14)
Large ribosomal subunit, and KOW: rplV (50S ribosomal protein L22); rpmC (50S ribosomal protein L29); rplX (50S ribosomal protein L24); rplF (50S ribosomal protein L6); rpmD (50S ribosomal protein L30)
rRNA-binding: rpsL (30S ribosomal protein S12); rpsG (30S ribosomal protein S7); rplD (50S ribosomal protein L4); rpsS (30S ribosomal protein S19); rpsC (30S ribosomal protein S3); rpsQ (30S ribosomal protein S17); rpsZ (30S ribosomal protein S14); rpsH (30S ribosomal protein S8); rpsK (30S ribosomal protein S11); infA (Translation initiation factor IF-1); rpsO (30S ribosomal protein S15)
Small ribosomal subunit, and K Homology domain, type 2: rpsL (30S ribosomal protein S12); rpsG (30S ribosomal protein S7); rpsS (30S ribosomal protein S19); rpsC (30S ribosomal protein S3); rpsH (30S ribosomal protein S8); rpsK (30S ribosomal protein S11)
Large ribosomal subunit rRNA binding, and Translation elongation factor EFTu/EF1A, C-terminal: rplK (50S ribosomal protein L11); rplA (50S ribosomal protein L1); rplJ (50S ribosomal protein L10); rplL (50S ribosomal protein L7/L12); tuf (Elongation factor Tu)
Structural constituent of ribosome: rpsI (30S ribosomal protein S9); rpmA (50S ribosomal protein L27); rplU (50S ribosomal protein L21); rpsF (30S ribosomal protein S6); rpsR (30S ribosomal protein S18); rplI (50S ribosomal protein L9); rpsP (30S ribosomal protein S16)
Lysine biosynthetic process: ORC38179.1 (4-hydroxy-tetrahydrodipicolinate synthase); ORC37709.1 (Dihydrodipicolinate synthase family protein); asd (Aspartate-semialdehyde dehydrogenase); dapL (LL-diaminopimelate aminotransferase); ORC35083.1 (Hypothetical protein); lysA (Diaminopimelate decarboxylase); ORC34869.1 (Homoserine dehydrogenase); dapA-2 (4-hydroxy-tetrahydrodipicolinate synthase); ORC34513.1 (4-hydroxy-tetrahydrodipicolinate reductase); ORC31781.1 (Lysine-sensitive aspartokinase 3); ORC31782.1 (Hypothetical protein)
Mixed, incl. L28p-like, and Ribosomal protein L2, domain 2: rpsT (30S ribosomal protein S20); rpmE (50S ribosomal protein L31); rpmH (50S ribosomal protein L34); rpsU (30S ribosomal protein S21); efp (Elongation factor P)
Transcription termination, and RNA polymerase: nusG (Transcription termination/antitermination protein NusG); rpoB (DNA-directed RNA polymerase subunit beta); rpoC (DNA-directed RNA polymerase subunit beta); rho (Transcription termination factor Rho); nusA (Transcription termination/antitermination protein NusA)
Diaminopimelate biosynthesis, and Aspartate kinase: asd (Aspartate-semialdehyde dehydrogenase); ORC34869.1 (Homoserine dehydrogenase); dapA-2 (4-hydroxy-tetrahydrodipicolinate synthase); ORC34513.1 (4-hydroxy-tetrahydrodipicolinate reductase); ORC31781.1 (Lysine-sensitive aspartokinase 3)
SRP54-type protein, helical bundle domain, and Protein-transporting ATPase activity: secE (Preprotein translocase subunit SecE); ORC37334.1 (Preprotein translocase subunit SecG); ftsY (Signal recognition particle-docking protein FtsY); secA (Preprotein translocase subunit SecA); ffh (Signal recognition particle protein)
Mixed, incl. RNA helicase activity, and RNA pseudouridylate synthase: ORC38254.1 (23S rRNA (guanosine(2251)-2'-O)-methyltransferase RlmB); ORC38354.1 (RNA helicase); ORC37805.1 (Hypothetical protein); ORC37831.1 (Hypothetical protein); ORC37880.1 (Hypothetical protein); pnp (Polyribonucleotide nucleotidyltransferase); ORC36867.1 (Hypothetical protein); trmH (Hypothetical protein); ORC36591.1 (30S ribosomal protein S1); rlmE (Hypothetical protein); ORC35582.1 (RNA pseudouridine synthase); ORC35608.1 (ATP-dependent RNA helicase HrpA); ORC35417.1 (Hypothetical protein); ORC34528.1 (DEAD/DEAH box helicase); nnrD (NAD(P)H-hydrate dehydratase); ORC34115.1 (Hypothetical protein); ORC32598.1 (Hypothetical protein); ORC32624.1 (Hypothetical protein); ORC31856.1 (Hypothetical protein)
Mixed, incl. RNA helicase activity, and DEAD-box helicase, OB fold: ORC38354.1 (RNA helicase); ORC37805.1 (Hypothetical protein); ORC37831.1 (Hypothetical protein); ORC37880.1 (Hypothetical protein); pnp (Polyribonucleotide nucleotidyltransferase); ORC36591.1 (30S ribosomal protein S1); rlmE (Hypothetical protein); ORC35608.1 (ATP-dependent RNA helicase HrpA); ORC35417.1 (Hypothetical protein); ORC34528.1 (DEAD/DEAH box helicase); nnrD (NAD(P)H-hydrate dehydratase); ORC32598.1 (Hypothetical protein); ORC32624.1 (Hypothetical protein)
DEAD-box helicase, OB fold, and 3-5 exonuclease: ORC37831.1 (Hypothetical protein); ORC36591.1 (30S ribosomal protein S1); ORC35608.1 (ATP-dependent RNA helicase HrpA); ORC34528.1 (DEAD/DEAH box helicase); ORC32624.1 (Hypothetical protein)
RNA helicase activity, and K Homology domain, type 1: ORC38354.1 (RNA helicase); ORC37805.1 (Hypothetical protein); ORC37880.1 (Hypothetical protein); pnp (Polyribonucleotide nucleotidyltransferase); ORC35417.1 (Hypothetical protein); nnrD (NAD(P)H-hydrate dehydratase)
RNA pseudouridylate synthase, and SpoU rRNA Methylase family: ORC38254.1 (23S rRNA (guanosine(2251)-2'-O)-methyltransferase RlmB); ORC36867.1 (Hypothetical protein); trmH (Hypothetical protein); ORC35582.1 (RNA pseudouridine synthase); ORC34115.1 (Hypothetical protein); ORC31856.1 (Hypothetical protein)
tRNA aminoacylation: alaS (alanine--tRNA ligase); ORC37802.1 (Hypothetical protein); ORC37852.1 (proline--tRNA ligase); argS (arginine--tRNA ligase); metG (methionine--tRNA ligase); aspS (aspartate--tRNA ligase); glnS (glutamine--tRNA ligase); thrS (threonine--tRNA ligase); leuS (leucine--tRNA ligase); aspS-2 (aspartate--tRNA ligase); gatB (glutaminyl-tRNA synthase (glutamine-hydrolyzing) subunit B); gatA (glutaminyl-tRNA synthase (glutamine-hydrolyzing) subunit A); gatC (aspartyl/glutamyl-tRNA(Asn/Gln) amidotransferase subunit C); hisS (histidine--tRNA ligase); pheT (phenylalanine--tRNA ligase subunit beta); pheS (phenylalanine--tRNA ligase subunit alpha); tyrS (tyrosine--tRNA ligase); glyQS (glycine--tRNA ligase); gltX (glutamate--tRNA ligase); ileS (isoleucine--tRNA ligase); proS (proline--tRNA ligase); ORC30701.1 (Hypothetical protein); valS (valine--tRNA ligase)
tRNA aminoacylation for protein translation: alaS (alanine--tRNA ligase); ORC37852.1 (proline--tRNA ligase); argS (arginine--tRNA ligase); metG (methionine--tRNA ligase); aspS (aspartate--tRNA ligase); glnS (glutamine--tRNA ligase); thrS (threonine--tRNA ligase); leuS (leucine--tRNA ligase); hisS (histidine--tRNA ligase); pheT (phenylalanine--tRNA ligase subunit beta); pheS (phenylalanine--tRNA ligase subunit alpha); tyrS (tyrosine--tRNA ligase); glyQS (glycine--tRNA ligase); gltX (glutamate--tRNA ligase); ileS (isoleucine--tRNA ligase); proS (proline--tRNA ligase); ORC30701.1 (Hypothetical protein); valS (valine--tRNA ligase)
Aminoacyl-tRNA synthetase: ORC37852.1 (proline--tRNA ligase); argS (arginine--tRNA ligase); metG (methionine--tRNA ligase); glnS (glutamine--tRNA ligase); leuS (leucine--tRNA ligase); pheT (phenylalanine--tRNA ligase subunit beta); pheS (phenylalanine--tRNA ligase subunit alpha); gltX (glutamate--tRNA ligase); ileS (isoleucine--tRNA ligase); proS (proline--tRNA ligase)
Aminoacyl-tRNA synthetase, class Ia, anticodon-binding: argS (arginine--tRNA ligase); metG (methionine--tRNA ligase); leuS (leucine--tRNA ligase); gltX (glutamate--tRNA ligase); ileS (isoleucine--tRNA ligase)
glutaminyl-tRNA synthase (glutamine-hydrolyzing) activity, and GAD domain: ORC37802.1 (Hypothetical protein); aspS-2 (aspartate--tRNA ligase); gatB (glutaminyl-tRNA synthase (glutamine-hydrolyzing) subunit B); gatA (glutaminyl-tRNA synthase (glutamine-hydrolyzing) subunit A); gatC (aspartyl/glutamyl-tRNA(Asn/Gln) amidotransferase subunit C)
Mixed, incl. Negative regulation of translation, and OBG-type guanine nucleotide-binding (G) domain: rsfS (Ribosome silencing factor); ORC37192.1 (Hypothetical protein); nadD (Nicotinate (nicotinamide) nucleotide adenylyltransferase); obg (GTPase ObgE); ORC37196.1 (Hypothetical protein)
Band 7 domain, and Peptidase M41: ftsH-2 (Cell division protein FtsH); ORC36528.1 (HflC protein); ORC36529.1 (HflK protein); ftsH-3 (Cell division protein FtsH); ORC34958.1 (Membrane protease subunit, stomatin/prohibitin)
Mixed, incl. Rhomboid family, and PUA domain superfamily: ORC38286.1 (Hypothetical protein); ORC38288.1 (protein-(glutamine-N5) methyltransferase, release factor-specific); prfA (Peptide chain release factor 1); ORC38290.1 (Rhomboid family intramembrane serine protease); ORC38291.1 (Hypothetical protein)
Mixed, incl. Thioredoxin domain, and Protein folding: grpE (Nucleotide exchange factor GrpE); dnaK (Molecular chaperone DnaK); dnaJ (Molecular chaperone DnaJ); ORC38373.1 (Hypothetical protein); ORC37811.1 (2Fe-2S ferredoxin); ORC37987.1 (MBL fold metallo-hydrolase); ORC37924.1 (Hydroxyacid dehydrogenase); ORC37941.1 (Peroxiredoxin); msrA (Peptide-methionine (S)-S-oxide reductase); ORC36894.1 (Superoxide dismutase); ORC36921.1 (Hypothetical protein); msrB (Peptide-methionine (R)-S-oxide reductase); ORC36981.1 (Hypothetical protein); ORC36982.1 (Hypothetical protein); ORC37006.1 (Peroxiredoxin); ORC36527.1 (Hypothetical protein); ORC36313.1 (Thioredoxin-disulfide reductase); groL (Chaperonin GroL); groS (Co-chaperone GroES); htpG (Molecular chaperone HtpG); ORC35906.1 (Thioredoxin); ORC35592.1 (Peptide-methionine (R)-S-oxide reductase); ORC35610.1 (Hypothetical protein); ORC35611.1 (Heat-shock protein Hsp20); ORC35612.1 (Hypothetical protein); ORC35661.1 (Hypothetical protein); ORC35705.1 (Hypothetical protein); tpx (Lipid hydroperoxide peroxidase); clpP-2 (ATP-dependent Clp protease proteolytic subunit); ORC35359.1 (Thiol reductase thioredoxin); ORC35401.1 (Hypothetical protein); ORC35028.1 (DJ-1 family protein); ORC34839.1 (Hypothetical protein); ORC34860.1 (Thioredoxin); ORC34503.1 (Hypothetical protein); ORC34504.1 (Hypothetical protein); ORC34251.1 (Hypothetical protein); ORC34108.1 (Hypothetical protein); ORC34049.1 (Pyridine nucleotide-disulfide oxidoreductase); clpB (ATP-dependent chaperone ClpB); ORC34053.1 (Protease); ORC34062.1 (Hypothetical protein); ORC32869.1 (Hypothetical protein); ORC32765.1 (Hypothetical protein); ORC32677.1 (Pyridine nucleotide-disulfide oxidoreductase); ORC31857.1 (Hypothetical protein); groS-2 (Co-chaperone GroES); groL-2 (Chaperonin GroL); ORC31118.1 (Hypothetical protein); msrB-2 (Peptide-methionine (R)-S-oxide reductase); ORC30747.1 (CoA-disulfide reductase); B4O97_19000 (Transposase)
